One subsystem of Path2Models BMID000000142606, a genome-scale metabolic model of Candidatus Nitrosopumilus sp. AR2: 34 reactions and 27 genes.
The model assigns no subsystems; reactions are grouped by the KEGG pathway of their KEGG reaction, so a group may be only a fragment of its pathway. Arrows are two-way because the pipeline did not curate directions.

reaction | equation | compartment | EC | gene rule | PMID
protoheme IX farnesyltransferase | H2O + heme b + Farnesyl diphosphate ⇌ diphosphate(3-) + ferroheme o | intracellular | 2.5.1.- | cyoE [NSED_00560] or NSED_RS06925 [NSED_06870] | -
R07412 | ferroheme o ⇌ heme a | intracellular | - | NSED_RS00405 [NSED_00405] | -
L-glutamate:tRNA(Glu) ligase (AMP-forming) | ATP + L-glutamate + tRNA(Glu) ⇌ diphosphate(3-) + AMP + L-glutamyl-tRNA(Glu) | intracellular | 6.1.1.17, 6.1.1.24 | gltX [NSED_01500] | -
L-glutamate-semialdehyde: NADP+ oxidoreductase(L-glutamyl-tRNA(Glu)-forming) | H(+) + NADPH + L-glutamyl-tRNA(Glu) ⇌ (S)-4-amino-5-oxopentanoic acid zwitterion + NADP(+) + tRNA(Glu) | intracellular | 1.2.1.70 | NSED_RS01245 [NSED_01225] or hemA [NSED_02560] | -
(S)-4-Amino-5-oxopentanoate 4,5-aminomutase | 5-aminolevulinate ⇌ (S)-4-amino-5-oxopentanoic acid zwitterion | intracellular | 5.4.3.8 | NSED_RS05855 [NSED_05780] | -
porphobilinogen:(4-[2-carboxyethyl]-3-[carboxymethyl]pyrrol-2-yl)methyltransferase (hydrolysing) | H2O + 4 porphobilinogen(1-) ⇌ 4 NH4(+) + preuroporphyrinogen(8-) | intracellular | 2.5.1.61, 4.2.1.24, 4.3.1.8 | hemC [NSED_02460] | -
Hydroxymethylbilane hydro-lyase(cyclizing) | H2O + uroporphyrinogen III(8-) ⇌ preuroporphyrinogen(8-) | intracellular | 4.2.1.75 | NSED_RS02525 [NSED_02470] | -
5-aminolevulinate hydro-lyase (adding 5-aminolevulinate and cyclizing; porphobilinogen-forming) | H(+) + 2 H2O + porphobilinogen(1-) ⇌ 2 5-aminolevulinate | intracellular | 4.2.1.24 | hemB [NSED_02555] | -
S-Adenosyl-L-methionine:uroporphyrin-III C-methyltransferase | H(+) + 2 H(+) + siroheme ⇌ Fe(2+) + sirohydrochlorin | intracellular | 4.99.1.4 | NSED_RS02625 [NSED_02565] | -
Fe(II):oxygen oxidoreductase | 4 H(+) + 4 Fe(2+) + dioxygen ⇌ 4 Fe(3+) + 2 H2O | intracellular | 1.16.3.1 | NSED_RS03065 [NSED_03000] | -
S-Adenosyl-L-methionine:uroporphyrin-III C-methyltransferase | H(+) + NADH(2-) + sirohydrochlorin ⇌ NAD(+) + dihydrosirohydrochlorin | intracellular | 1.3.1.76, 2.1.1.107 | NSED_RS02625 [NSED_02565] | -
S-adenosyl-L-methionine:uroporphyrin-III C-methyltransferase | H(+) + 2 S-adenosyl-L-homocysteine + dihydrosirohydrochlorin ⇌ 2 S-adenosyl-L-methionine + uroporphyrinogen III(8-) | intracellular | 2.1.1.107 | cobA [NSED_02465] | -
S-adenosyl-L-methionine:cobalt-factor-II C20-methyltransferase | H(+) + S-adenosyl-L-homocysteine + cobalt-factor III ⇌ S-adenosyl-L-methionine + cobalt-sirohydrochlorin | intracellular | 2.1.1.151 | cobI [NSED_09920] | -
R05809 | S-adenosyl-L-homocysteine + cobalt-precorrin 4 ⇌ S-adenosyl-L-methionine + cobalt-precorrin 3 | intracellular | 2.1.1.131 | cobJ [NSED_09330] | -
cobalt-precorrin-4 methyltransferase | H(+) + S-adenosyl-L-homocysteine + cobalt-precorrin 5 ⇌ S-adenosyl-L-methionine + cobalt-precorrin 4 | intracellular | 2.1.1.133 | cobM [NSED_09925] | -
R07774 | CO(2) + S-adenosyl-L-homocysteine + cobalt-precorrin-7 ⇌ S-adenosyl-L-methionine + cobalt-dihydro-precorrin 6 | intracellular | 2.1.1.- | cbiE [NSED_09660] | -
S-adenosyl-L-methionine:precorrin-7 C15-methyltransferase (C-12-decarboxylating) | H(+) + S-adenosyl-L-homocysteine + cobalt-precorrin-8X ⇌ S-adenosyl-L-methionine + cobalt-precorrin-7 | intracellular | 2.1.1.196 | cbiT [NSED_09915] | -
S-adenosyl-L-methionine:precorrin-4 C20-methyltransferase | H(+) + precorrin-3A(7-) + S-adenosyl-L-homocysteine ⇌ S-adenosyl-L-methionine + dihydrosirohydrochlorin | intracellular | 2.1.1.130 | cobI [NSED_09920] | -
S-adenosyl-L-methionine:precorrin-3B C17-methyltransferase | 2 H(+) + precorrin-4(8-) + S-adenosyl-L-homocysteine ⇌ precorrin-3B(7-) + S-adenosyl-L-methionine | intracellular | 2.1.1.131 | cobJ [NSED_09330] | -
S-adenosyl-L-methionine:precorrin-4 C11 methyltransferase | H(+) + precorrin-5(8-) + S-adenosyl-L-homocysteine ⇌ precorrin-4(8-) + S-adenosyl-L-methionine | intracellular | 2.1.1.133 | cobM [NSED_09925] | -
S-adenosyl-L-methionine:cobalt-precorrin-5B (C1)-methyltransferase | 2 H(+) + S-adenosyl-L-homocysteine + cobalt-precorrin-6A ⇌ S-adenosyl-L-methionine + Cobalt-precorrin 5B | intracellular | 2.1.1.195 | NSED_RS00115 [NSED_00110] | -
cobalt-precorrin 5A acylhydrolase | H(+) + acetaldehyde + Cobalt-precorrin 5B ⇌ 2 H(+) + H2O + cobalt-precorrin 5 | intracellular | 3.7.1.12 | NSED_RS00110 [NSED_00105] | -
Precorrin 8X 11,12-methylmutase | H(+) + precorrin-8X(7-) ⇌ hydrogenobyrinate | intracellular | 5.4.1.2 | NSED_RS00100 [NSED_00095] | -
R05224 | 2 H2O + 2 ATP + 2 L-glutamine zwitterion + hydrogenobyrinate ⇌ 2 H(+) + 2 ADP + 2 L-glutamate + 2 phosphate + hydrogenobyrinate a,c-diamide | intracellular | 6.3.5.9 | NSED_RS00095 [NSED_00090] | -
cobyrinate:L-glutamine amido-ligase (ADP-forming) | 2 H(+) + 2 ADP + 2 L-glutamate + 2 phosphate + cob(II)yrinic acid a,c diamide(4-) ⇌ cob(II)yrinate(6-) + 2 H2O + 2 ATP + 2 L-glutamine zwitterion | intracellular | 6.3.5.11 | NSED_RS00095 [NSED_00090] | -
R05814 | cob(II)yrinate(6-) ⇌ cobalt-precorrin-8X | intracellular | 5.4.1.2 | NSED_RS00100 [NSED_00095] | -
R05225 | 4 H(+) + 4 ADP + adenosylcobyrate + 4 L-glutamate + 4 phosphate ⇌ adenosylcob(III)yrinate a,c-diamide + 4 H2O + 4 ATP + 4 L-glutamine zwitterion | intracellular | 6.3.5.10 | NSED_RS00595 [NSED_00585] | -
ATP:cob(I)yrinic acid-a,c-diamide Cobeta-adenosyltransferase | H(+) + ATP + Cob(I)yrinate a,c diamide ⇌ adenosylcob(III)yrinate a,c-diamide + triphosphate(4-) | intracellular | 2.5.1.17 | cobO [NSED_00085] | -
ATP:cobinamide Cobeta-adenosyltransferase | H(+) + cob(I)inamide + ATP ⇌ triphosphate(4-) + adenosylcobinamide | intracellular | 2.5.1.17 | cobO [NSED_00085] | -
adenosylcobyric acid:(R)-1-aminopropan-2-ol ligase (ADP-forming) | H(+) + adenosylcobinamide + ADP + phosphate ⇌ (2R)-2-hydroxypropylammonium + ATP + adenosylcobyrate | intracellular | 6.3.1.10 | NSED_RS00600 [NSED_00590] | -
adenosylcobyric acid:(R)-1-aminopropan-2-yl phosphate ligase | H(+) + ADP + adenosylcobinamide phosphate(1-) + phosphate ⇌ (R)-1-ammoniopropan-2-yl phosphate(1-) + ATP + adenosylcobyrate | intracellular | 6.3.1.10 | NSED_RS00600 [NSED_00590] | -
adenosylcobinamide amidohydrolase | H2O + adenosylcobinamide ⇌ (2R)-2-hydroxypropylammonium + adenosylcobyrate | intracellular | 3.5.1.90 | NSED_RS00600 [NSED_00590] | -
L-threonine-O-3-phosphate carboxy-lyase | H(+) + O-phosphonato-L-threonine(2-) ⇌ CO(2) + (R)-1-ammoniopropan-2-yl phosphate(1-) | intracellular | 4.1.1.81 | NSED_RS00590 [NSED_00580] | -
R05223 | H(+) + GMP(3-) + adenosylcobalamin ⇌ adenosylcobinamide-GDP + alpha-ribazole | intracellular | 2.7.8.26 | cobS [NSED_00595] | -

Subsystem: Porphyrin and chlorophyll metabolism